Chloroalkane and chloroalkene degradation - Rhizobium binae
KEGG pathway rbq00625
Organism: Rhizobium binae (Prokaryotes > Bacteria > Alphaproteobacteria > Rhizobium)
Projected from a reference pathway through KEGG orthologs, so not all of it need apply to this organism.
Class: Metabolism > Xenobiotics biodegradation and metabolism

[Reactions]
Formaldehyde => Formate. Formaldehyde + NAD+ + H2O <=> Formate + NADH + H+ (R00604, EC 1.2.1.46). Catalysed by glutathione-independent formaldehyde dehydrogenase: fdhA (J2J99_26445).
Chloroacetaldehyde => Chloroacetic acid. Chloroacetaldehyde + NAD+ + H2O <=> Chloroacetic acid + NADH + H+ (R05286, EC 1.2.1.3). Catalysed by aldehyde dehydrogenase (NAD+): J2J99_22255, J2J99_23825.
Chloroacetic acid => Glycolate. Chloroacetic acid + H2O <=> Glycolate + Hydrochloric acid (R05287, EC 3.8.1.2). Catalysed by 2-haloacid dehalogenase: J2J99_23805.
trans-3-Chloro-2-propene-1-ol => trans-3-Chloroallyl aldehyde. trans-3-Chloro-2-propene-1-ol + NAD+ <=> trans-3-Chloroallyl aldehyde + NADH + H+ (R05233, EC 1.1.1.1). Catalysed by alcohol dehydrogenase: J2J99_06315; S-(hydroxymethyl)glutathione dehydrogenase / alcohol dehydrogenase: J2J99_23690; alcohol dehydrogenase, propanol-preferring: J2J99_06315, J2J99_26370.
trans-3-Chloroallyl aldehyde => trans-3-Chloroacrylic acid. trans-3-Chloroallyl aldehyde + H2O <=> trans-3-Chloroacrylic acid + 2 H+ (R05237, EC 1.2.1.3). Catalysed by aldehyde dehydrogenase (NAD+): J2J99_22255, J2J99_23825.
cis-3-Chloro-2-propene-1-ol => cis-3-Chloroallyl aldehyde. cis-3-Chloro-2-propene-1-ol + NAD+ <=> cis-3-Chloroallyl aldehyde + NADH + H+ (R05234, EC 1.1.1.1). Catalysed by alcohol dehydrogenase: J2J99_06315; S-(hydroxymethyl)glutathione dehydrogenase / alcohol dehydrogenase: J2J99_23690; alcohol dehydrogenase, propanol-preferring: J2J99_06315, J2J99_26370.
cis-3-Chloroallyl aldehyde => cis-3-Chloroacrylic acid. cis-3-Chloroallyl aldehyde + H2O <=> cis-3-Chloroacrylic acid + 2 H+ (R05238, EC 1.2.1.3). Catalysed by aldehyde dehydrogenase (NAD+): J2J99_22255, J2J99_23825.
Acetylene => Ethylene. Acetylene + Reduced ferredoxin + 2 H+ + ATP + H2O <=> Ethylene + Oxidized ferredoxin + ADP + Orthophosphate (R05496, EC 1.18.6.1). Catalysed by nitrogenase molybdenum-iron protein alpha chain: nifD (J2J99_29820); nitrogenase iron protein NifH: nifH (J2J99_29825); nitrogenase molybdenum-iron protein beta chain: nifK (J2J99_29815).
